# Coenzyme metabolism > prenylquinone biosynthesis > ubiquinone biosynthesis > C-methyltransferase (COQ5)

Organism: Panicum hallii
Source: MapMan bin assignment (PLAZA 5.0)

Genes assigned to this bin (1):
- Pahal.8G039200

Identifier: 7.8.3.3
Parent bin: Coenzyme metabolism > prenylquinone biosynthesis > ubiquinone biosynthesis
